Chorismate biosynthesis in Mycobacterium aquaticum

Class: Metabolic intermediate biosynthesis. Proteins placed by automatic annotation (unreviewed entries).

Sub-pathway: chorismate from D-erythrose 4-phosphate and phosphoenolpyruvate
Step 1 of 7: 3-deoxy-7-phosphoheptulonate synthase (EC 2.5.1.54). Genes: BST13_25785 (A0A1X0ANR1), BST13_22475 (A0A1X0AR51)
  D-erythrose 4-phosphate + phosphoenolpyruvate + H2O = 7-phospho-2-dehydro-3-deoxy-D-arabino-heptonate + phosphate [RHEA:14717]
Step 2 of 7: 3-dehydroquinate synthase (EC 4.2.3.4). Genes: aroB (BST13_14945, A0A1X0AY92)
  7-phospho-2-dehydro-3-deoxy-D-arabino-heptonate = 3-dehydroquinate + phosphate [RHEA:21968]
Step 3 of 7: 3-dehydroquinate dehydratase (EC 4.2.1.10). Genes: aroQ (BST13_24990, A0A1X0ANJ9)
  3-dehydroquinate = 3-dehydroshikimate + H2O [RHEA:21096]
Step 4 of 7: shikimate dehydrogenase (NADP(+)) (EC 1.1.1.25). Genes: aroE (BST13_25005, A0A1X0ANG5)
  shikimate + NADP(+) = 3-dehydroshikimate + NADPH + H(+) [RHEA:17737]
Step 5 of 7: shikimate kinase (EC 2.7.1.71). Genes: aroK (BST13_14950, A0A1X0AY48)
  shikimate + ATP = 3-phosphoshikimate + ADP + H(+) [RHEA:13121]
Step 6 of 7: 3-phosphoshikimate 1-carboxyvinyltransferase (EC 2.5.1.19). Genes: aroA (BST13_27595, A0A1X0AG42)
  3-phosphoshikimate + phosphoenolpyruvate = 5-O-(1-carboxyvinyl)-3-phosphoshikimate + phosphate [RHEA:21256]
Step 7 of 7: chorismate synthase (EC 4.2.3.5). Genes: aroC (BST13_14955, A0A1X0AY50)
  5-O-(1-carboxyvinyl)-3-phosphoshikimate = chorismate + phosphate [RHEA:21020]
